One subsystem of EMBL GEMs Nocardioides alpinus CGMCC 1 10697, a genome-scale metabolic model of Nocardioides alpinus CGMCC 1 10697: 4 reactions and 3 genes.
The model file names no subsystems; reactions are grouped by the subsystem or pathway that their identifiers have in BiGG, VMH, KEGG or MetaCyc, so a group may be only a fragment of its pathway.

reaction | equation | compartment | EC | gene rule | PMID
DCMP deaminase | DCMP + H+ + H2O <-> DUMP + Ammonium | cytosol | 3.5.4.12 | WP_091196448.1 | -
DCTP deaminase | CTP + H+ + H2O -> Ammonium + UTP | cytosol | 3.5.4.13 | WP_091194837.1 | -
ITP:cytidine 5'-phosphotransferase | Cytidine + ITP -> CMP + H+ + IDP | cytosol | 2.7.1.48 | WP_091193879.1 | -
Uridine kinase (ITP:Uridine) | ITP + Uridine -> H+ + IDP + UMP | cytosol | 2.7.1.48 | WP_091193879.1 | -

Subsystem: Pyrimidine metabolism